One subsystem of EMBL GEMs Streptomyces xiamenensis 318, a genome-scale metabolic model of Streptomyces xiamenensis 318: 6 reactions and 11 genes.
The model file names no subsystems; reactions are grouped by the subsystem or pathway that their identifiers have in BiGG, VMH, KEGG or MetaCyc, so a group may be only a fragment of its pathway.

reaction | equation | compartment | EC | gene rule | PMID
Fumarate reductase / succinate dehydrogenase (irreversible) (periplasmic, membrane potential dissipating) | Menaquinone 8 [cytosol] + Succinate [cytosol] + 2 H+ [periplasm] => Fumarate [cytosol] + 2 H+ [cytosol] + Menaquinol 8 [cytosol] | several | - | WP_030734221.1 and WP_046723045.1 and SXIM_RS04855 [WP_046725437_1] | -
Glycerol-3-phosphate dehydrogenase (FAD) | FAD + Glycerol 3-phosphate => Dihydroxyacetone phosphate + FADH2 | cytosol | 1.1.99.5 | SXIM_RS02430 [WP_030727470_1] | -
Gamma-hydroxybutyrate dehydrogenase (NADPH) | H+ + NADPH + Succinic semialdehyde <=> Gamma-hydroxybutyrate + NADP+ | cytosol | 1.1.1.-, 1.1.1. | SXIM_RS06595 [WP_046723250_1] | -
Isobutyryl-CoA mutase | Butanoyl-CoA <=> Isobutyryl-CoA | cytosol | 5.4.99.13 | SXIM_RS17130 [WP_030728795_1] and icmB [WP_030728992_1] | -
Inositol 2-dehydrogenase | Myo-Inositol + NAD+ => H+ + NADH + 2-Inosose | cytosol | 1.1.1.18 | SXIM_RS08495 [WP_030725179_1] or SXIM_RS17745 [WP_030728475_1] or SXIM_RS04215 [WP_046722979_1] | -
Pyruvate,phosphate dikinase. | ATP + Phosphate + Pyruvate => AMP + H+ + Phosphoenolpyruvate + Diphosphate | cytosol | 2.7.9.1 | WP_078846855.1 | -

Subsystem: Central Metabolism